MapMan bin: Cell wall organisation > cutin and suberin > cutin polyester biosynthesis
Species: Solanum lycopersicum
Database: MapMan bin assignment (PLAZA 5.0)
Identifier: 21.9.5
Parent bin: Cell wall organisation > cutin and suberin
Child terms with annotated genes: Cell wall organisation > cutin and suberin > cutin polyester biosynthesis > lysophospholipase (BDG) (3); Cell wall organisation > cutin and suberin > cutin polyester biosynthesis > cutin synthase (CD) (5); Cell wall organisation > cutin and suberin > cutin polyester biosynthesis > cutin synthase (DCR) (1)

Cell wall organisation > cutin and suberin > cutin polyester biosynthesis > lysophospholipase (BDG) (3):
LOC101266242, LOC101263046, LOC101262576

Cell wall organisation > cutin and suberin > cutin polyester biosynthesis > cutin synthase (CD) (5):
CD1, LOC101244365, LOC101245452, LOC101252220, LOC101267033

Cell wall organisation > cutin and suberin > cutin polyester biosynthesis > cutin synthase (DCR) (1):
AAT2
